EMBL GEMs Oligotropha carboxidovorans OM5: Nitrogen metabolism
Organism: Oligotropha carboxidovorans OM5
5 reactions and 4 genes.
The model file names no subsystems; reactions are grouped by the subsystem or pathway that their identifiers have in BiGG, VMH, KEGG or MetaCyc, so a group may be only a fragment of its pathway.

- CO2 + 5,10-Methylenetetrahydrofolate + NADH + Ammonium -> Glycine + NAD+ + 5,6,7,8-Tetrahydrofolate in the cytosol. GLYCL 2 (EC 2.1.2.10), encoded by WP_012562595.1.
- CO2 + H2O <-> Carbonic acid in the cytosol. Carboxylic acid dissociation, encoded by WP_012561458.1.
- NADH + 2 Nitric oxide + 2 O2 -> H+ + NAD+ + 2 Nitrate in the cytosol. Nitric oxide dioxygenase (EC 1.14.12.17), encoded by WP_012561882.1.
- 2 H+ + Nitrate + 2 Reduced ferredoxin -> H2O + Nitrite + 2 Oxidized ferredoxin in the cytosol. Ferredoxin-nitrate reductase (EC 1.7.7.2), encoded by WP_013912958.1.
- NADPH + 2 Nitric oxide + 2 O2 -> H+ + NADP+ + 2 Nitrate in the cytosol. Nitric oxide dioxygenase (EC 1.14.12.17), encoded by WP_012561882.1.

Genes: WP_012562595.1, WP_012561458.1, WP_013912958.1, WP_012561882.1